A KEGG organism pathway
Organism: Haliangium ochraceum (Prokaryotes > Bacteria > Myxococcota > Haliangium)
Projected from a reference pathway through KEGG orthologs, so not all of it need apply to this organism.

## Reactions
trans,trans-Farnesyl diphosphate => (1E,4S,5E,7R)-Germacra-1(10),5-dien-11-ol. trans,trans-Farnesyl diphosphate + H2O <=> (1E,4S,5E,7R)-Germacra-1(10),5-dien-11-ol + Diphosphate (R07647, EC 4.2.3.22). Catalysed by germacradienol/geosmin synthase: Hoch_1257.
(1E,4S,5E,7R)-Germacra-1(10),5-dien-11-ol => Geosmin. (1E,4S,5E,7R)-Germacra-1(10),5-dien-11-ol + H2O <=> Geosmin + Acetone (R09487, EC 4.1.99.16). Catalysed by germacradienol/geosmin synthase: Hoch_1257.
trans,trans-Farnesyl diphosphate => (-)-Germacrene D. trans,trans-Farnesyl diphosphate <=> (-)-Germacrene D + Diphosphate (R07648, EC 4.2.3.75). Catalysed by germacradienol/geosmin synthase: Hoch_1257.

Name of this pathway: Sesquiterpenoid and triterpenoid biosynthesis - Haliangium ochraceum
KEGG pathway hoh00909
Class: Metabolism > Metabolism of terpenoids and polyketides
